NADPH repair (eukaryotes)

Organism: Cucumis sativus
Source: CucumberCyc enzyme list, placed on PMN pathways by enzyme name (computationally predicted pathway/genome database)

Identifier: PWY-8137
Pathway class: Generation of Precursor Metabolites and Energy
Expected taxonomic range: Eukaryota
References: PMID 21994945

Summary (from the reference record of this pathway):
NADPHX is a hydrated form of NADPH, where the hydroxyl group is attached at position 6 of the nicotinamide moiety. NAD(P)H spontaneously hydrates to both the (6S)- and (6R)- isomers. NADHX and NADPHX are inhibitors of several dehydrogenases [PMID 9851831] and it is thus important to eliminate them. This is achieved in eukaryotes by the combined action of two enzymes: EC 4.2.1.93, converts (S)-NADPHX back to NADPH at the expense of ATP. Since both (S)-NADPHX and (R)-NADPHX are formed, but the dehydratase can only dehydrate the S-form, a second enzyme, EC 5.1.99.6, epimerizes the R form to a 60:40 ratio of S/R forms [PMID 21994945]. In prokaryotes the two activities are catalyzed by a single bifunctional enzyme. The dehydratase activity of the prokaryotic enzyme is ADP-dependent, unlike the ATP-dependent eukaryotic enzyme [PMID 21994945] (see NADPH repair (prokaryotes)).

Reactions in order:
1. NADPH + H2O => (S)-NADPHX (RXN-20457; spontaneous)
   follows step 2
2. ATP + (S)-NADPHX => NADPH + ADP + phosphate + H+ (EC 4.2.1.93; RXN-13139)
   enzyme: ATP-dependent NADPH-hydrate dehydratase, encoded by Cucsa.254060
   follows step 4
3. NADPH + H2O => (R)-NADPHX (RXN-20456; spontaneous)
4. (R)-NADPHX => (S)-NADPHX (EC 5.1.99.6; RXN-13142)
   enzyme: NADPHX epimerase, encoded by Cucsa.311770

Genes (2): Cucsa.254060, Cucsa.311770
